Pyridoxine 5'-phosphate biosynthesis in Nocardia puris

Class: Cofactor biosynthesis. Proteins placed by automatic annotation (unreviewed entries).

Sub-pathway: pyridoxine 5'-phosphate from D-erythrose 4-phosphate
Step 3 of 5: phosphoserine transaminase (EC 2.6.1.52). Genes: serC (DFR74_11261, A0A366DBI9)
  O-phospho-L-serine + 2-oxoglutarate = 3-phosphooxypyruvate + L-glutamate [RHEA:14329]
  4-(phosphooxy)-L-threonine + 2-oxoglutarate = (R)-3-hydroxy-2-oxo-4-phosphooxybutanoate + L-glutamate [RHEA:16573]
